Tyrosine, Tryptophan, and Phenylalanine Metabolism in Mucilaginibacter polytrichastri RG4 7
Subsystem of EMBL GEMs Mucilaginibacter polytrichastri RG4 7, a genome-scale metabolic model of Mucilaginibacter polytrichastri RG4 7. It holds 18 reactions and 18 genes.
The model file names no subsystems; reactions are grouped by the subsystem or pathway that their identifiers have in BiGG, VMH, KEGG or MetaCyc, so a group may be only a fragment of its pathway.

reaction | equation | compartment | EC | gene rule | PMID
3-deoxy-D-arabino-heptulosonate 7-phosphate synthetase | D-Erythrose 4-phosphate + H2O + Phosphoenolpyruvate → 2-Dehydro-3-deoxy-D-arabino-heptonate 7-phosphate + Phosphate | cytosol | 2.5.1.54 | WP_074489999.1 | -
3-dehydroquinate synthase | 2-Dehydro-3-deoxy-D-arabino-heptonate 7-phosphate → 3-Dehydroquinate + Phosphate | cytosol | 4.2.3.4 | WP_074489995.1 or WP_074490913.1 | -
3-dehydroquinate dehydratase, irreversible | 3-Dehydroquinate → 3-Dehydroshikimate + H2O | cytosol | 4.2.1.10 | WP_074489125.1 | -
Shikimate dehydrogenase | 3-Dehydroshikimate + H+ + NADPH ⇌ NADP+ + Shikimate | cytosol | 1.1.1.282 | WP_074491430.1 | -
Shikimate kinase | ATP + Shikimate → ADP + H+ + Shikimate 5-phosphate | cytosol | 2.7.1.71 | WP_074490913.1 | -
3-phosphoshikimate 1-carboxyvinyltransferase | Phosphoenolpyruvate + Shikimate 5-phosphate ⇌ 5-O-(1-Carboxyvinyl)-3-phosphoshikimate + Phosphate | cytosol | 2.5.1.19 | WP_074490000.1 | -
Chorismate synthase | 5-O-(1-Carboxyvinyl)-3-phosphoshikimate → Chorismate + Phosphate | cytosol | 4.2.3.5 | WP_074490001.1 | -
Anthranilate synthase | Chorismate + L-Glutamine → Anthranilate + L-Glutamate + H+ + Pyruvate | cytosol | 4.1.3.27 | WP_074489061.1 | -
Anthranilate phosphoribosyltransferase | Anthranilate + 5-Phospho-alpha-D-ribose 1-diphosphate → Diphosphate + N-(5-Phospho-D-ribosyl)anthranilate | cytosol | 2.4.2.18 | WP_074489061.1 | -
Phosphoribosylanthranilate isomerase (irreversible) | N-(5-Phospho-D-ribosyl)anthranilate → 1-(2-Carboxyphenylamino)-1-deoxy-D-ribulose 5-phosphate | cytosol | 5.3.1.24 | WP_074489060.1 | -
Indole-3-glycerol-phosphate synthase | 1-(2-Carboxyphenylamino)-1-deoxy-D-ribulose 5-phosphate + H+ → C'-(3-Indolyl)-glycerol 3-phosphate + CO2 + H2O | cytosol | 4.1.1.48 | WP_074489060.1 or WP_074491160.1 | -
Tryptophan synthase (indoleglycerol phosphate) | C'-(3-Indolyl)-glycerol 3-phosphate + L-Serine → Glyceraldehyde 3-phosphate + H2O + L-Tryptophan | cytosol | 4.2.1.20 | WP_074489058.1 or (WP_074489058.1 and WP_074489059.1) | -
Tryptophan synthase (indoleglycerol phosphate) | C'-(3-Indolyl)-glycerol 3-phosphate → Glyceraldehyde 3-phosphate + Indole | cytosol | 4.2.1.20 | WP_074489058.1 | -
Tryptophan synthase (indole) | Indole + L-Serine → H2O + L-Tryptophan | cytosol | 4.2.1.20 | WP_074489059.1 | -
Phenylalanine transaminase | 2-Oxoglutarate + L-Phenylalanine ⇌ L-Glutamate + Phenylpyruvate | cytosol | 2.6.1.9 | WP_074489144.1 or WP_074489254.1 or WP_074489891.1 or WP_074493335.1 | -
Tyrosine transaminase | 2-Oxoglutarate + L-Tyrosine ⇌ 3-(4-Hydroxyphenyl)pyruvate + L-Glutamate | cytosol | 2.6.1.1, 2.6.1.5, 2.6.1.57 | WP_074489144.1 or WP_074489254.1 or WP_074489891.1 or WP_074493335.1 | -
Chorismate mutase | Chorismate → Prephenate | cytosol | 5.4.99.5 | WP_074489998.1 or WP_074489999.1 or WP_074492053.1 | -
Prephenate dehydratase | H+ + Prephenate → CO2 + H2O + Phenylpyruvate | cytosol | 4.2.1.91 | WP_074489998.1 or WP_074492053.1 | -